# Propanoate metabolism - Novosphingobium olei
KEGG pathway nol00640
Organism: Novosphingobium olei (Prokaryotes > Bacteria > Alphaproteobacteria > Novosphingobium)
Projected from a reference pathway through KEGG orthologs, so not all of it need apply to this organism.
Only part of this genome's gene assignments is listed here.
Class: Metabolism > Carbohydrate metabolism

[Propanoyl-CoA metabolism, propanoyl-CoA => succinyl-CoA (module M00741, partly present)]
Step 1: Propanoyl-CoA => (S)-Methylmalonyl-CoA. Reaction R01859.
Step 2: (S)-Methylmalonyl-CoA <=> (R)-Methylmalonyl-CoA. (R)-Methylmalonyl-CoA <=> (S)-Methylmalonyl-CoA (R02765, EC 5.1.99.1). Catalysed by methylmalonyl-CoA/ethylmalonyl-CoA epimerase: mce (NSDW_36410).
Step 3: (R)-Methylmalonyl-CoA <=> Succinyl-CoA (R00833, EC 5.4.99.2). Catalysed by methylmalonyl-CoA mutase: scpA (NSDW_36400).

[Further reactions]
* (Z)-But-2-ene-1,2,3-tricarboxylate <=> (2S,3R)-3-Hydroxybutane-1,2,3-tricarboxylate. (2S,3R)-3-Hydroxybutane-1,2,3-tricarboxylate <=> (Z)-But-2-ene-1,2,3-tricarboxylate + H2O (R04425, EC 4.2.1.99). Catalysed by aconitate hydratase A / 2-methylisocitrate dehydratase: acnA (NSDW_01830).
* Propanoyl-CoA <=> Propionyladenylate. Propionyladenylate + CoA <=> AMP + Propanoyl-CoA (R00926, EC 6.2.1.1). Catalysed by acetyl-CoA synthetase: acs (NSDW_30410).
* Propionyladenylate <=> Propanoate. ATP + Propanoate <=> Diphosphate + Propionyladenylate (R01354, EC 6.2.1.1). Catalysed by acetyl-CoA synthetase: acs.
* Enzyme N6-(S-propyldihydrolipoyl)lysine => Enzyme N6-(dihydrolipoyl)lysine + Propanoyl-CoA. Propanoyl-CoA + Enzyme N6-(dihydrolipoyl)lysine <=> CoA + Enzyme N6-(S-propyldihydrolipoyl)lysine (R10998, EC 2.3.1.168). Catalysed by 2-oxoisovalerate dehydrogenase E2 component (dihydrolipoyl transacylase): NSDW_12150.
* Enzyme N6-(dihydrolipoyl)lysine => Enzyme N6-(lipoyl)lysine. Enzyme N6-(dihydrolipoyl)lysine + NAD+ <=> Enzyme N6-(lipoyl)lysine + NADH + H+ (R07618, EC 1.8.1.4). Catalysed by dihydrolipoyl dehydrogenase: lpdA (NSDW_07920), lpdA (NSDW_12470).
* Acetyl-CoA => Malonyl-CoA. ATP + Acetyl-CoA + HCO3- <=> ADP + Orthophosphate + Malonyl-CoA (R00742, EC 6.4.1.2). Catalysed by acetyl-CoA carboxylase, biotin carboxylase subunit: accC (NSDW_18600); acetyl-CoA carboxylase carboxyl transferase subunit beta: accD (NSDW_17780); acetyl-CoA carboxylase biotin carboxyl carrier protein: accB (NSDW_18590).
* Succinate <=> Succinyl-CoA. ATP + Succinate + CoA <=> ADP + Orthophosphate + Succinyl-CoA (R00405, EC 6.2.1.5). Catalysed by succinyl-CoA synthetase alpha subunit: sucD (NSDW_36450); succinyl-CoA synthetase beta subunit: sucC (NSDW_36460).
